Pathway: Taurine and hypotaurine metabolism - Panthera tigris altaica (Amur tiger)
KEGG pathway ptg00430
Organism: Panthera tigris altaica (Amur tiger) (Eukaryotes > Animals > Mammals > Carnivora)
The steps and any description are KEGG's general ones. This genome's genes are matched to them by orthology.
Class: Metabolism > Metabolism of other amino acids

## Reactions
* L-Cysteine => 3-Sulfino-L-alanine. L-Cysteine + Oxygen <=> 3-Sulfino-L-alanine (R00893, EC 1.13.11.20). Catalysed by cysteine dioxygenase: CDO1 (102953118).
* L-Cysteate => Taurine. L-Cysteate <=> Taurine + CO2 (R01682, EC 4.1.1.15, 4.1.1.29). Catalysed by glutamate decarboxylase: GAD2 (102956184), 102958633, GAD1 (102965443); sulfinoalanine decarboxylase / aspartate 1-decarboxylase: CSAD (102952351), GADL1 (102952401).
* Taurine => 5-L-Glutamyl-taurine. (5-L-Glutamyl)-peptide + Taurine <=> Peptide + 5-L-Glutamyl-taurine (R01687, EC 2.3.2.2). Catalysed by gamma-glutamyltranspeptidase / glutathione hydrolase: GGT7 (102964946), GGT6 (102970266); gamma-glutamyltranspeptidase / glutathione hydrolase / leukotriene-C4 hydrolase: GGT1 (102958863), GGT5 (102959431).
* Taurine => Taurocholate. Choloyl-CoA + Taurine <=> CoA + Taurocholate (R03720, EC 2.3.1.65). Catalysed by bile acid-CoA:amino acid N-acyltransferase: BAAT (102969591), 102969870.
* 3-Sulfino-L-alanine => Hypotaurine. 3-Sulfino-L-alanine <=> Hypotaurine + CO2 (R02466, EC 4.1.1.15, 4.1.1.29). Catalysed by glutamate decarboxylase: GAD2, 102958633, GAD1; sulfinoalanine decarboxylase / aspartate 1-decarboxylase: CSAD, GADL1.
* Hypotaurine => Taurine. Hypotaurine + NADPH + H+ + Oxygen <=> Taurine + NADP+ + H2O (R12959, EC 1.8.1.-). Catalysed by dimethylaniline monooxygenase (N-oxide forming) / hypotaurine monooxygenase: 102951929, FMO5 (102967065), 102968491, FMO2 (102968984), FMO1 (102969866), FMO4 (102970152), FMO3 (102971622).
